O-Antigen repeat unit biosynthesis - Myxococcus stipitatus
KEGG pathway msd00542
Organism: Myxococcus stipitatus (Prokaryotes > Bacteria > Myxococcota > Myxococcus)
Genes are placed on KEGG's reference pathway by orthology. The organism may not use every step.
Only part of this genome's gene assignments is listed here.
Class: Metabolism > Glycan biosynthesis and metabolism

Genes
- MYSTI_01090: glycosyl transferase [K02851; EC 2.7.8.33, 2.7.8.35]
